Pathway: Acarbose and validamycin biosynthesis - Pararhodospirillum photometricum
KEGG pathway rpm00525
Organism: Pararhodospirillum photometricum (Prokaryotes > Bacteria > Alphaproteobacteria > Pararhodospirillum)
Derived from the reference map by orthology, which does not show that the pathway is active here.
Only part of this genome's gene assignments is listed here.
Class: Metabolism > Biosynthesis of other secondary metabolites

[Reactions]
D-Glucose 1-phosphate => dTDP-glucose. dTTP + D-Glucose 1-phosphate <=> Diphosphate + dTDP-glucose (R02328, EC 2.7.7.24). Catalysed by glucose-1-phosphate thymidylyltransferase: RSPPHO_03248.
dTDP-glucose => dTDP-4-oxo-6-deoxy-D-glucose. dTDP-glucose <=> dTDP-4-oxo-6-deoxy-D-glucose + H2O (R06513, EC 4.2.1.46). Catalysed by dTDP-glucose 4,6-dehydratase: RSPPHO_03251.
